Organism: Rothia aeria. Proteins placed by automatic annotation (unreviewed entries).

Sub-pathway: nicotinate D-ribonucleotide from nicotinate
Step 1 of 1: nicotinate phosphoribosyltransferase (EC 6.3.4.21). Genes: RA11412_1504 (A0A2Z5QZL2)
  5-phospho-alpha-D-ribose 1-diphosphate + nicotinate + ATP + H2O = nicotinate beta-D-ribonucleotide + ADP + phosphate + diphosphate [RHEA:36163]

Sub-pathway: deamido-NAD(+) from nicotinate D-ribonucleotide
Step 1 of 1: nicotinate-nucleotide adenylyltransferase (EC 2.7.7.18). Genes: RA11412_1997 (A0A2Z5R1A8)
  nicotinate beta-D-ribonucleotide + ATP + H(+) = deamido-NAD(+) + diphosphate [RHEA:22860]

Sub-pathway: NAD(+) from deamido-NAD(+) (ammonia route)
Step 1 of 1: NAD(+) synthase (EC 6.3.1.5). Genes: nadE (RA11412_0273, A0A2Z5QW10)
  deamido-NAD(+) + NH4(+) + ATP = AMP + diphosphate + NAD(+) + H(+) [RHEA:21188]

Pathway: NAD(+) biosynthesis (cofactor biosynthesis) in Rothia aeria.
